Xylene degradation - Lysobacter capsici
KEGG pathway lcp00622
Organism: Lysobacter capsici (Prokaryotes > Bacteria > other Gammaproteobacteria > Lysobacter)
The steps and any description are KEGG's general ones. This genome's genes are matched to them by orthology.
Class: Metabolism > Xenobiotics biodegradation and metabolism

## Reactions
* 2-Hydroxy-2,4-pentadienoate => 4-Hydroxy-2-oxopentanoate. 2-Hydroxy-2,4-pentadienoate + H2O <=> 4-Hydroxy-2-oxopentanoate (R02601, EC 4.2.1.80). Catalysed by 2-keto-4-pentenoate hydratase: LC55x_1529.
* 2-Hydroxy-5-methyl-cis,cis-muconic semialdehyde => 2-Hydroxy-5-methyl-cis,cis-muconate. 2-Hydroxy-5-methyl-cis,cis-muconic semialdehyde + NAD+ + H2O <=> 2-Hydroxy-5-methyl-cis,cis-muconate + NADH + H+ (R05353, EC 1.2.1.85). Catalysed by aminomuconate-semialdehyde/2-hydroxymuconate-6-semialdehyde dehydrogenase: aldH8A1 (LC55x_2794).
* 2-Hydroxy-5-methyl-cis,cis-muconate <=> 2-Oxo-5-methyl-cis-muconate (R05389, EC 5.3.2.6). Catalysed by 4-oxalocrotonate tautomerase: LC55x_5017, LC55x_4690.
